Sphingolipid metabolism

Organism: Oryza minuta
Source: Plant Reactome R-OMI-1119325; GO: sphingolipid metabolic process (GO:0006665)

Inferred computationally, by protein orthology, from the curated rice pathway; names of forms and residue numbers follow that pathway's proteins.

Parent pathway: Fatty acid and lipid metabolism

Steps, following the curated links (steps without a link are placed after those that make their inputs):

1. Formation of dihydroceramide
Inputs: SPA [endoplasmic reticulum membrane] + LCFA-CoA [cytosol]
Outputs: DHCE [endoplasmic reticulum membrane] + CoA-SH [cytosol]
Catalyst: Homologues of SAT [endoplasmic reticulum membrane], sphingosine N-acyltransferase activity (EC 2.3.1.24)
Where:
  SPA = sphinganine
  LCFA-CoA = long-chain fatty acyl-CoA
  DHCE = dihydroceramide
  CoA-SH = coenzyme A(4-)
  Homologues of SAT = any of MiLcomp138985_c0_seq1, MiLcomp130188_c0_seq1, MiLcomp128756_c0_seq1, MiLcomp138985_c0_seq4, MiLcomp132928_c0_seq1, MiLcomp138985_c0_seq3, MiLcomp138985_c0_seq2
Followed by: step 3, step 2

2. Formation of phytoceramide
Inputs: O2 [cytosol] + DHCE [endoplasmic reticulum membrane] + NADPH [cytosol]
Outputs: phytoceramide [endoplasmic reticulum membrane] + H2O + NADP+ [cytosol]
Catalyst: Homologues of FAH [endoplasmic reticulum membrane], fatty acid 2-hydroxylase activity
Where:
  Homologues of FAH = any of MiLcomp129884_c0_seq1, MiLcomp133570_c0_seq1

3. Formation of CERA
Inputs: DHCE [endoplasmic reticulum membrane] + O2 [cytosol] + NADPH [cytosol]
Outputs: CERA [endoplasmic reticulum membrane] + H2O + NADP+ [cytosol]
Catalyst: MiLcomp127849_c0_seq1 [endoplasmic reticulum membrane], sphingolipid delta-4 desaturase activity (EC 1.14.19.17)
Where:
  CERA = N-acylsphingoid

4. Formation of phosphoethanolamine
Inputs: SPAP
Outputs: HXAL + PETA
Location: cytosol
Catalyst: MiLcomp136489_c0_seq1 [endoplasmic reticulum membrane], sphinganine-1-phosphate aldolase activity (EC 4.1.2.27)
Where:
  SPAP = sphinganine 1-phosphate(1-)
  HXAL = hexadecanal
  PETA = O-phosphoethanolamine

5. Formation of 3-ketosphinganine
Inputs: L-Ser [cytosol] + PALM-CoA [cytosol]
Outputs: 3-ketosphinganine [endoplasmic reticulum membrane] + CO2 [cytosol] + CoA-SH [cytosol]
Catalyst: Homologues of SPT [endoplasmic reticulum membrane], serine C-palmitoyltransferase activity (EC 2.3.1.50)
Where:
  L-Ser = L-serine zwitterion
  PALM-CoA = palmitoyl-CoA(4-)
  3-ketosphinganine = 3-dehydrosphinganine
  Homologues of SPT = any of MiLcomp74731_c0_seq1, MiLcomp140452_c1_seq1, MiLcomp57258_c0_seq1, MiLcomp136840_c0_seq1

Participating genes (15): MiLcomp127849_c0_seq1, MiLcomp128756_c0_seq1, MiLcomp129884_c0_seq1, MiLcomp130188_c0_seq1, MiLcomp132928_c0_seq1, MiLcomp133570_c0_seq1, MiLcomp136489_c0_seq1, MiLcomp136840_c0_seq1, MiLcomp138985_c0_seq1, MiLcomp138985_c0_seq2, MiLcomp138985_c0_seq3, MiLcomp138985_c0_seq4, MiLcomp140452_c1_seq1, MiLcomp57258_c0_seq1, MiLcomp74731_c0_seq1